FMN biosynthesis in Thermofilum adornatum

Class: Cofactor biosynthesis. Proteins placed by automatic annotation (unreviewed entries).

Sub-pathway: FMN from riboflavin (CTP route)
Step 1 of 1: CTP-dependent riboflavin kinase (EC 2.7.1.161). Genes: N186_01410 (S5ZCC4)
  riboflavin + CTP = CDP + FMN + H(+) [RHEA:25021]
